Propanoate metabolism - Rhizobium favelukesii
KEGG pathway rhl00640
Organism: Rhizobium favelukesii (Prokaryotes > Bacteria > Alphaproteobacteria > Rhizobium)
Derived from the reference map by orthology, which does not show that the pathway is active here.
Class: Metabolism > Carbohydrate metabolism

Propanoyl-CoA metabolism, propanoyl-CoA => succinyl-CoA (module M00741, complete in this genome):
(1) Propanoyl-CoA => (S)-Methylmalonyl-CoA. ATP + Propanoyl-CoA + HCO3- <=> ADP + Orthophosphate + (S)-Methylmalonyl-CoA (R01859, EC 6.4.1.3). Catalysed by propionyl-CoA carboxylase alpha subunit: pccA (LPU83_2363); propionyl-CoA carboxylase beta subunit: pccB (LPU83_2355).
(2) (S)-Methylmalonyl-CoA <=> (R)-Methylmalonyl-CoA. (R)-Methylmalonyl-CoA <=> (S)-Methylmalonyl-CoA (R02765, EC 5.1.99.1). Catalysed by methylmalonyl-CoA/ethylmalonyl-CoA epimerase: gloA1 (LPU83_1671).
(3) (R)-Methylmalonyl-CoA <=> Succinyl-CoA (R00833, EC 5.4.99.2). Catalysed by methylmalonyl-CoA mutase: bhbA (LPU83_pLPU83d1821).

Further reactions:
  Propanoyl-CoA <=> Propenoyl-CoA. Electron-transferring flavoprotein + Propanoyl-CoA <=> Reduced electron-transferring flavoprotein + Propenoyl-CoA (R04432, EC 1.3.8.1). Catalysed by butyryl-CoA dehydrogenase: mmgC (LPU83_pLPU83d0282).
  Propenoyl-CoA <=> 3-Hydroxypropionyl-CoA. 3-Hydroxypropionyl-CoA <=> Propenoyl-CoA + H2O (R03045, EC 4.2.1.17). Catalysed by enoyl-CoA hydratase: LPU83_0438; 3-hydroxyacyl-CoA dehydrogenase / enoyl-CoA hydratase / 3-hydroxybutyryl-CoA epimerase: fadJ (LPU83_0707).
  3-Oxopropanoate => Acetyl-CoA. 3-Oxopropanoate + CoA + NAD+ <=> Acetyl-CoA + CO2 + NADH + H+ (R00705, EC 1.2.1.18, 1.2.1.27). Catalysed by malonate-semialdehyde dehydrogenase (acetylating) / methylmalonate-semialdehyde dehydrogenase: LPU83_0871.
  3-Oxopropanoate => Acetyl-CoA. 3-Oxopropanoate + CoA + NADP+ <=> Acetyl-CoA + CO2 + NADPH + H+ (R00706, EC 1.2.1.18). Catalysed by malonate-semialdehyde dehydrogenase (acetylating) / methylmalonate-semialdehyde dehydrogenase: LPU83_0871.
  (Z)-But-2-ene-1,2,3-tricarboxylate <=> (2S,3R)-3-Hydroxybutane-1,2,3-tricarboxylate. (2S,3R)-3-Hydroxybutane-1,2,3-tricarboxylate <=> (Z)-But-2-ene-1,2,3-tricarboxylate + H2O (R04425, EC 4.2.1.99). Catalysed by aconitate hydratase A / 2-methylisocitrate dehydratase: acnA (LPU83_3973).
  (2S,3R)-3-Hydroxybutane-1,2,3-tricarboxylate <=> Succinate. (2S,3R)-3-Hydroxybutane-1,2,3-tricarboxylate <=> Pyruvate + Succinate (R00409, EC 4.1.3.30). Catalysed by isocitrate/methylisocitrate lyase: aceA (LPU83_0851).
  Propanoyl-CoA <=> Propionyladenylate. Propionyladenylate + CoA <=> AMP + Propanoyl-CoA (R00926, EC 6.2.1.1, 6.2.1.17). Catalysed by acetyl-CoA synthetase: LPU83_3792, acs (LPU83_4193); propionyl-CoA synthetase: LPU83_4195.
  Propionyladenylate <=> Propanoate. ATP + Propanoate <=> Diphosphate + Propionyladenylate (R01354, EC 6.2.1.1, 6.2.1.17). Catalysed by acetyl-CoA synthetase: LPU83_3792, acs; propionyl-CoA synthetase: LPU83_4195.
  Thiamin diphosphate + 2-Oxobutanoate => 2-(alpha-Hydroxypropyl)thiamine diphosphate. 2-Oxobutanoate + Thiamin diphosphate <=> 2-(alpha-Hydroxypropyl)thiamine diphosphate + CO2 (R10996, EC 1.2.4.4). Catalysed by 2-oxoisovalerate dehydrogenase E1 component subunit alpha: bkdA1 (LPU83_pLPU83d0281); 2-oxoisovalerate dehydrogenase E1 component subunit beta: bkdA2 (LPU83_pLPU83d0280); 2-oxoisovalerate dehydrogenase E1 component: LPU83_pLPU83d1398.
  2-(alpha-Hydroxypropyl)thiamine diphosphate + Enzyme N6-(lipoyl)lysine <=> Enzyme N6-(S-propyldihydrolipoyl)lysine + Thiamin diphosphate (R10997, EC 1.2.4.4). Catalysed by 2-oxoisovalerate dehydrogenase E1 component subunit alpha: bkdA1; 2-oxoisovalerate dehydrogenase E1 component subunit beta: bkdA2; 2-oxoisovalerate dehydrogenase E1 component: LPU83_pLPU83d1398.
  Enzyme N6-(S-propyldihydrolipoyl)lysine => Enzyme N6-(dihydrolipoyl)lysine + Propanoyl-CoA. Propanoyl-CoA + Enzyme N6-(dihydrolipoyl)lysine <=> CoA + Enzyme N6-(S-propyldihydrolipoyl)lysine (R10998, EC 2.3.1.168). Catalysed by 2-oxoisovalerate dehydrogenase E2 component (dihydrolipoyl transacylase): bkdB (LPU83_pLPU83d0279).
  Enzyme N6-(dihydrolipoyl)lysine => Enzyme N6-(lipoyl)lysine. Enzyme N6-(dihydrolipoyl)lysine + NAD+ <=> Enzyme N6-(lipoyl)lysine + NADH + H+ (R07618, EC 1.8.1.4). Catalysed by dihydrolipoyl dehydrogenase: lpd (LPU83_2555), lpdA (LPU83_3911), lpdV (LPU83_pLPU83d0278).
  Propanoate <=> Propanoyl-CoA. Acetyl-CoA + Propanoate <=> Acetate + Propanoyl-CoA (R00928, EC 2.8.3.1). Catalysed by propionate CoA-transferase: LPU83_2039.
  Propanoate <=> Propanoyl phosphate. ATP + Propanoate <=> ADP + Propanoyl phosphate (R01353, EC 2.7.2.1). Catalysed by acetate kinase: ackA (LPU83_2069).
  Propenoyl-CoA => Propanoyl-CoA. Propanoyl-CoA + NADP+ <=> Propenoyl-CoA + NADPH + H+ (R00919, EC 1.3.1.-). Catalysed by acrylyl-CoA reductase (NADPH): yhdH (LPU83_pLPU83d1251).
  3-Oxopropanoate <=> beta-Alanine. L-Alanine + 3-Oxopropanoate <=> Pyruvate + beta-Alanine (R00907, EC 2.6.1.18). Catalysed by beta-alanine--pyruvate transaminase: bioA3 (LPU83_2994), LPU83_pLPU83d1580.
  beta-Alanine <=> 3-Oxopropanoate. beta-Alanine + 2-Oxoglutarate <=> 3-Oxopropanoate + L-Glutamate (R00908, EC 2.6.1.19). Catalysed by 4-aminobutyrate aminotransferase: gabT (LPU83_0163).
  Acetyl-CoA => Malonyl-CoA. ATP + Acetyl-CoA + HCO3- <=> ADP + Orthophosphate + Malonyl-CoA (R00742, EC 6.4.1.2). Catalysed by acetyl-CoA carboxylase, biotin carboxylase subunit: accC (LPU83_1773), accC (LPU83_pLPU83d1519); acetyl-CoA carboxylase carboxyl transferase subunit alpha: accA (LPU83_3857); acetyl-CoA carboxylase carboxyl transferase subunit beta: accD (LPU83_0023); acetyl-CoA carboxylase biotin carboxyl carrier protein: accB (LPU83_1774), LPU83_pLPU83d1518.
  (S)-Methylmalonate semialdehyde => Propanoyl-CoA. (S)-Methylmalonate semialdehyde + CoA + NAD+ <=> Propanoyl-CoA + CO2 + NADH + H+ (R00935, EC 1.2.1.27). Catalysed by malonate-semialdehyde dehydrogenase (acetylating) / methylmalonate-semialdehyde dehydrogenase: LPU83_0871.
  Succinate <=> Succinyl-CoA. ATP + Succinate + CoA <=> ADP + Orthophosphate + Succinyl-CoA (R00405, EC 6.2.1.5). Catalysed by succinyl-CoA synthetase alpha subunit: sucD (LPU83_3918); succinyl-CoA synthetase beta subunit: sucC (LPU83_3919).
  Glycerone phosphate => Methylglyoxal. Glycerone phosphate <=> Methylglyoxal + Orthophosphate (R01016, EC 4.2.3.3). Catalysed by methylglyoxal synthase: mgsA (LPU83_0258).
  (S)-Lactate <=> Lactoyl-CoA. Lactoyl-CoA + Propanoate <=> (S)-Lactate + Propanoyl-CoA (R01449, EC 2.8.3.1). Catalysed by propionate CoA-transferase: LPU83_2039.

Modules complete in this genome:
  Propanoyl-CoA metabolism, propanoyl-CoA => succinyl-CoA (M00741)
